A KEGG organism pathway
Organism: Vibrio alginolyticus (Prokaryotes > Bacteria > other Gammaproteobacteria > Vibrio)
The steps and any description are KEGG's general ones. This genome's genes are matched to them by orthology.

Reactions:
  UDP-alpha-D-galactose <=> UDP-glucose. UDP-glucose <=> UDP-alpha-D-galactose (R00291, EC 5.1.3.2). Catalysed by UDP-glucose 4-epimerase: N646_4276.
  D-Tagatose 6-phosphate <=> D-Tagatose 1,6-bisphosphate. D-Tagatose 6-phosphate + ATP <=> D-Tagatose 1,6-bisphosphate + ADP (R03236, EC 2.7.1.11). Catalysed by 6-phosphofructokinase 1: N646_1943.
  D-Tagatose 6-phosphate <=> D-Tagatose 1,6-bisphosphate. CTP + D-Tagatose 6-phosphate <=> CDP + D-Tagatose 1,6-bisphosphate (R03237, EC 2.7.1.11). Catalysed by 6-phosphofructokinase 1: N646_1943.
  D-Tagatose 6-phosphate <=> D-Tagatose 1,6-bisphosphate. UTP + D-Tagatose 6-phosphate <=> UDP + D-Tagatose 1,6-bisphosphate (R03238, EC 2.7.1.11). Catalysed by 6-phosphofructokinase 1: N646_1943.
  D-Tagatose 6-phosphate <=> D-Tagatose 1,6-bisphosphate. ITP + D-Tagatose 6-phosphate <=> IDP + D-Tagatose 1,6-bisphosphate (R03239, EC 2.7.1.11). Catalysed by 6-phosphofructokinase 1: N646_1943.
  alpha-D-Galactosyl-(1->3)-1D-myo-inositol <=> D-Galactose + myo-Inositol. alpha-D-Galactosyl-(1->3)-1D-myo-inositol + H2O <=> myo-Inositol + D-Galactose (R01194, EC 3.2.1.22). Catalysed by alpha-galactosidase: N646_0211.
  Raffinose => Sucrose. Raffinose + H2O <=> D-Galactose + Sucrose (R01103, EC 3.2.1.22). Catalysed by alpha-galactosidase: N646_0211.
  Sucrose => D-Glucose + D-Fructose. Sucrose + H2O <=> D-Fructose + D-Glucose (R00801, EC 3.2.1.20, 3.2.1.26). Catalysed by alpha-glucosidase: N646_1153; beta-fructofuranosidase: N646_3835.
  Raffinose => Melibiose. Raffinose + H2O <=> Melibiose + D-Fructose (R02410, EC 3.2.1.26). Catalysed by beta-fructofuranosidase: N646_3835.
  Melibiose => D-Galactose + D-Glucose. Melibiose + H2O <=> D-Galactose + D-Glucose (R01101, EC 3.2.1.22). Catalysed by alpha-galactosidase: N646_0211.
  Stachyose => D-Galactose + Raffinose. Stachyose + H2O <=> Raffinose + D-Galactose (R03634, EC 3.2.1.22). Catalysed by alpha-galactosidase: N646_0211.
  Stachyose => D-Gal alpha 1->6D-Gal alpha 1->6D-Glucose. Stachyose + H2O <=> D-Gal alpha 1->6D-Gal alpha 1->6D-Glucose + D-Fructose (R03635, EC 3.2.1.26). Catalysed by beta-fructofuranosidase: N646_3835.
  D-Gal alpha 1->6D-Gal alpha 1->6D-Glucose => Melibiose + D-Galactose. D-Gal alpha 1->6D-Gal alpha 1->6D-Glucose + H2O <=> D-Galactose + Melibiose (R05549, EC 3.2.1.22). Catalysed by alpha-galactosidase: N646_0211.
  D-Glucose 1-phosphate <=> UDP-glucose. UTP + D-Glucose 1-phosphate <=> Diphosphate + UDP-glucose (R00289, EC 2.7.7.9). Catalysed by UTP--glucose-1-phosphate uridylyltransferase: N646_1802, N646_2428.
  D-Glucose 1-phosphate <=> alpha-D-Glucose 6-phosphate (R00959, EC 5.4.2.2). Catalysed by phosphoglucomutase: N646_2991.
  3-beta-D-Galactosyl-sn-glycerol <=> Glycerol + D-Galactose. 3-beta-D-Galactosyl-sn-glycerol + H2O <=> D-Galactose + Glycerol (R01104, EC 3.2.1.22). Catalysed by alpha-galactosidase: N646_0211.
  Epimelibiose <=> D-Mannose + D-Galactose. Epimelibiose + H2O <=> D-Mannose + D-Galactose (R01329, EC 3.2.1.22). Catalysed by alpha-galactosidase: N646_0211.
  Melibiitol <=> D-Sorbitol + D-Galactose. Melibiitol + H2O <=> D-Sorbitol + D-Galactose (R02926, EC 3.2.1.22). Catalysed by alpha-galactosidase: N646_0211.

Name of this pathway: Galactose metabolism - Vibrio alginolyticus
KEGG pathway vag00052
Class: Metabolism > Carbohydrate metabolism
